L-serine biosynthesis in Blautia wexlerae

Class: Amino-acid biosynthesis. Proteins placed by automatic annotation (unreviewed entries).

Sub-pathway: L-serine from 3-phospho-D-glycerate
Step 1 of 3: phosphoglycerate dehydrogenase (EC 1.1.1.95); 2-oxoglutarate reductase (EC 1.1.1.399). Genes: serA_2 (BWLFYP14_02246, A0A564WW13)
  (2R)-3-phosphoglycerate + NAD(+) = 3-phosphooxypyruvate + NADH + H(+) [RHEA:12641]
  (R)-2-hydroxyglutarate + NAD(+) = 2-oxoglutarate + NADH + H(+) [RHEA:49612]
Step 2 of 3: phosphoserine transaminase (EC 2.6.1.52). Genes: serC (BWLFYP14_02245, A0A174NY14)
  O-phospho-L-serine + 2-oxoglutarate = 3-phosphooxypyruvate + L-glutamate [RHEA:14329]
  4-(phosphooxy)-L-threonine + 2-oxoglutarate = (R)-3-hydroxy-2-oxo-4-phosphooxybutanoate + L-glutamate [RHEA:16573]
